Organism: Solanum tuberosum
Source: MapMan bin assignment (Mercator4 v7, UniTato)

1 (2):
Soltu.DM.02G026870, Soltu.DM.04G031490

2 (2):
Soltu.DM.08G013650, Soltu.DM.12G004430

Subgroup 3 (2):
Soltu.DM.12G002630, Soltu.DM.05G023990

MapMan bin: 4 > 4 > 3
Identifier: 4.4.3
Parent bin: 4 > 4
Child terms with annotated genes: 4 > 4 > 3 > 1 (2); 4 > 4 > 3 > 2 (2); 4 > 4 > 3 > 3 (2)
